ADP-L-glycero-beta-D-manno-heptose biosynthesis in Insolitispirillum peregrinum

Class: Nucleotide-sugar biosynthesis. Proteins placed by automatic annotation (unreviewed entries).

Sub-pathway: ADP-L-glycero-beta-D-manno-heptose from D-glycero-beta-D-manno-heptose 7-phosphate
Step 1 of 4: D-glycero-beta-D-manno-heptose-7-phosphate kinase (EC 2.7.1.167); D-glycero-beta-D-manno-heptose 1-phosphate adenylyltransferase (EC 2.7.7.70). Genes: hldE (SAMN05421779_102289, A0A1N7JHV7)
  D-glycero-beta-D-manno-heptose 7-phosphate + ATP = D-glycero-beta-D-manno-heptose 1,7-bisphosphate + ADP + H(+) [RHEA:27473]
  D-glycero-beta-D-manno-heptose 1-phosphate + ATP + H(+) = ADP-D-glycero-beta-D-manno-heptose + diphosphate [RHEA:27465]
Step 4 of 4: ADP-glyceromanno-heptose 6-epimerase (EC 5.1.3.20). Genes: hldD (SAMN05421779_106264, A0A1N7PEE2)
  ADP-D-glycero-beta-D-manno-heptose = ADP-L-glycero-beta-D-manno-heptose [RHEA:17577]
